L-arginine degradation via AST pathway in Endozoicomonas numazuensis

Class: Amino-acid degradation. Proteins placed by automatic annotation (unreviewed entries).

Sub-pathway: L-glutamate and succinate from L-arginine
Step 2 of 5: N-succinylarginine dihydrolase (EC 3.5.3.23). Genes: astB (GZ78_03850, A0A081NL24)
  N(2)-succinyl-L-arginine + 2 H2O + 2 H(+) = N(2)-succinyl-L-ornithine + 2 NH4(+) + CO2 [RHEA:19533]
Step 4 of 5: succinylglutamate-semialdehyde dehydrogenase (EC 1.2.1.71). Genes: astD (GZ78_03845, A0A081NL23)
  N-succinyl-L-glutamate 5-semialdehyde + NAD(+) + H2O = N-succinyl-L-glutamate + NADH + 2 H(+) [RHEA:10812]
